EMBL GEMs Alteromonas macleodii ATCC 27126: Glycolysis / Gluconeogenesis
Organism: Alteromonas macleodii ATCC 27126
21 reactions and 26 genes.
The model file names no subsystems; reactions are grouped by the subsystem or pathway that their identifiers have in BiGG, VMH, KEGG or MetaCyc, so a group may be only a fragment of its pathway.

1. Alcohol dehydrogenase (ethanol, NADP) (ALCD2y), EC 1.1.1.1, 1.1.1.184, 1.1.1.2
   Ethanol + NADP+ ⇌ Acetaldehyde + H+ + NADPH  (cytosol)
   Genes: ahr [WP_014949012_1]

2. Enolase (ENO), EC 4.2.1.11
   D-Glycerate 2-phosphate ⇌ H2O + Phosphoenolpyruvate  (cytosol)
   Genes: eno [WP_014948502_1]

3. Pyruvate kinase (PYK), EC 2.7.1.40
   ADP + H+ + Phosphoenolpyruvate → ATP + Pyruvate  (cytosol)
   Genes: fabF [WP_014949215_1] or pyk [WP_014949855_1]

4. Pyruvate dehydrogenase (PDH), EC 2.3.1.12
   CoA + NAD+ + Pyruvate → Acetyl-CoA + CO2 + NADH  (cytosol)
   Genes: lpdA [WP_014950394_1] and aceF [WP_014950395_1] and aceE [WP_014950396_1]

5. Phosphoenolpyruvate synthase (PPS), EC 2.7.9.2
   ATP + H2O + Pyruvate → AMP + 2 H+ + Phosphoenolpyruvate + Phosphate  (cytosol)
   Genes: ppsA [WP_014949316_1]

6. Glucose 6 phosphate isomerase (G6PI3), EC 5.3.1.9
   Beta D glucose 6 phosphate ⇌ D-Fructose 6-phosphate  (cytosol)

7. Phosphofructokinase (PFK), EC 2.7.1.11
   ATP + D-Fructose 6-phosphate → ADP + D-Fructose 1,6-bisphosphate + H+  (cytosol)
   Genes: VYL93_RS02845 [WP_014949508_1]

8. Fructose-bisphosphate aldolase (FBA), EC 4.1.2.13
   D-Fructose 1,6-bisphosphate ⇌ Dihydroxyacetone phosphate + Glyceraldehyde 3-phosphate  (cytosol)
   Genes: VYL93_RS08730 [WP_014948386_1]

9. Triose-phosphate isomerase (TPI), EC 5.3.1.1
   Dihydroxyacetone phosphate ⇌ Glyceraldehyde 3-phosphate  (cytosol)
   Genes: tpiA [WP_014949368_1]

10. Glyceraldehyde-3-phosphate dehydrogenase (GAPD), EC 1.2.1.59
   Glyceraldehyde 3-phosphate + NAD+ + Phosphate ⇌ 3-Phospho-D-glyceroyl phosphate + H+ + NADH  (cytosol)
   Genes: VYL93_RS01125 [WP_014949840_1] or gap [WP_014949847_1]

11. Phosphoglycerate kinase (PGK), EC 2.7.2.3
   3-Phospho-D-glycerate + ATP ⇌ 3-Phospho-D-glyceroyl phosphate + ADP  (cytosol)
   Genes: VYL93_RS08735 [WP_014948385_1] or tpiA [WP_014949368_1]

12. Fructose-bisphosphatase (FBP), EC 3.1.3.11
   D-Fructose 1,6-bisphosphate + H2O → D-Fructose 6-phosphate + Phosphate  (cytosol)
   Genes: VYL93_RS11590 [WP_014947860_1]

13. Hexokinase (D-glucose:ATP) (HEX1), EC 2.7.1.2
   ATP + D-Glucose → ADP + D-Glucose 6-phosphate + H+  (cytosol)
   Genes: VYL93_RS01075 [WP_014949850_1] or VYL93_RS14380 [WP_014951073_1]

14. PEPCK re (PEPCK_re), EC 4.1.1.32
   GTP + Oxaloacetate → CO2 + GDP + Phosphoenolpyruvate  (cytosol)
   Genes: VYL93_RS13185 [WP_014951302_1]

15. Phosphoglycerate mutase (PGM), EC 5.4.2.12
   D-Glycerate 2-phosphate ⇌ 3-Phospho-D-glycerate  (cytosol)
   Genes: gpmA [WP_014947970_1] or VYL93_RS02745 [WP_014949521_1]

16. 1,4-alpha-glucan branching enzyme (glycogen -> bglycogen) (GLBRAN2), EC 2.4.1.18
   Glycogen → Branching glycogen  (cytosol)
   Genes: glgB [WP_014949845_1]

17. Glycogen phosphorylase (GLCP2), EC 2.4.1.1
   Branching glycogen + Phosphate → D-Glucose 1-phosphate  (cytosol)
   Genes: VYL93_RS05225 [WP_014949036_1]

18. Glucose-1-phosphate adenylyltransferase (GLGC), EC 2.7.7.27
   ATP + D-Glucose 1-phosphate + H+ → ADPglucose + Diphosphate  (cytosol)
   Genes: glgC [WP_014949152_1]

19. Glycogen synthase (ADPGlc) (GLCS1), EC 2.4.1.21
   ADPglucose → ADP + Glycogen + H+  (cytosol)
   Genes: glgA [WP_014947924_1] or WP_014950220.1

20. Glycogen phosphorylase (GLCP)
   Glycogen + Phosphate → D-Glucose 1-phosphate  (cytosol)
   Genes: VYL93_RS05225 [WP_014949036_1] or glgB [WP_014949845_1]

21. Glycogen debranching enzyme (bglycogen -> glycogen) (GLDBRAN2), EC 2.4.1.18
   Branching glycogen → Glycogen  (cytosol)
   Genes: glgX [WP_014949844_1]

Genes: ahr, eno, VYL93_RS08730, VYL93_RS11590, VYL93_RS01125, gap, glgB, VYL93_RS05225, glgA, WP_014950220.1, glgX, glgC, VYL93_RS01075, VYL93_RS14380, lpdA, aceF, aceE, VYL93_RS13185, VYL93_RS02845, VYL93_RS08735, tpiA, gpmA, VYL93_RS02745, ppsA, fabF, pyk